Pathway: Glycerophospholipid metabolism - Corynebacterium zhongnanshanii
KEGG pathway czo00564
Organism: Corynebacterium zhongnanshanii (Prokaryotes > Bacteria > Actinomycetota > Corynebacterium)
Projected from a reference pathway through KEGG orthologs, so not all of it need apply to this organism.
Class: Metabolism > Lipid metabolism

## Reactions
* Phosphatidate => CDP-diacylglycerol. CTP + Phosphatidate <=> Diphosphate + CDP-diacylglycerol (R01799, EC 2.7.7.41). Catalysed by phosphatidate cytidylyltransferase: IAU67_05360.
* sn-Glycero-3-phosphocholine => sn-Glycerol 3-phosphate + Choline. sn-Glycero-3-phosphocholine + H2O <=> Choline + sn-Glycerol 3-phosphate (R01030, EC 3.1.4.46). Catalysed by glycerophosphoryl diester phosphodiesterase: IAU67_08525.
* sn-Glycerol 3-phosphate <=> Glycerone phosphate. sn-Glycerol 3-phosphate + NAD+ <=> Glycerone phosphate + NADH + H+ (R00842, EC 1.1.1.94). Catalysed by glycerol-3-phosphate dehydrogenase (NAD(P)+): IAU67_05580.
* 1-Acyl-sn-glycerol 3-phosphate => Phosphatidate. Phosphatidate + CoA <=> 1-Acyl-sn-glycerol 3-phosphate + Acyl-CoA (R02241, EC 2.3.1.51). Catalysed by 1-acyl-sn-glycerol-3-phosphate acyltransferase: IAU67_03290, IAU67_08760.
* sn-Glycerol 3-phosphate <=> Glycerone phosphate. sn-Glycerol 3-phosphate + NADP+ <=> Glycerone phosphate + NADPH + H+ (R00844, EC 1.1.1.94). Catalysed by glycerol-3-phosphate dehydrogenase (NAD(P)+): IAU67_05580.
* sn-Glycero-3-phosphoethanolamine => Ethanolamine + sn-Glycerol 3-phosphate. sn-Glycero-3-phosphoethanolamine + H2O <=> Ethanolamine + sn-Glycerol 3-phosphate (R01470, EC 3.1.4.46). Catalysed by glycerophosphoryl diester phosphodiesterase: IAU67_08525.
* CDP-diacylglycerol => Phosphatidylglycerophosphate. CDP-diacylglycerol + sn-Glycerol 3-phosphate <=> CMP + Phosphatidylglycerophosphate (R01801, EC 2.7.8.5). Catalysed by CDP-diacylglycerol---glycerol-3-phosphate 3-phosphatidyltransferase: pgsA (IAU67_05145).
* Phosphatidylglycerol => Cardiolipin. 2 Phosphatidylglycerol <=> Cardiolipin + Glycerol (R07390, EC 2.7.8.-). Catalysed by cardiolipin synthase A/B: cls (IAU67_01360).
